Organism: Streptomyces piniterrae. Proteins placed by automatic annotation (unreviewed entries).

Sub-pathway: 2-oxobutanoate from pyruvate
Step 1 of 3: (R)-citramalate synthase (EC 2.3.3.21). Genes: FCH28_27025 (A0A4U0MZX4)
  pyruvate + acetyl-CoA + H2O = (3R)-citramalate + CoA + H(+) [RHEA:19045]

Sub-pathway: L-isoleucine from 2-oxobutanoate
Step 1 of 4: acetolactate synthase (EC 2.2.1.6). Genes: FCH28_26900 (A0A4U0MY98), ilvN (FCH28_26905, A0A4U0MZ06)
  2 pyruvate + H(+) = (2S)-2-acetolactate + CO2 [RHEA:25249]
Step 2 of 4: ketol-acid reductoisomerase (NADP(+)) (EC 1.1.1.86); ketol-acid reductoisomerase [NAD(P)(+)] (EC 1.1.1.383). Genes: ilvC (FCH28_26910, A0A4U0MYC8)
  (2R)-2,3-dihydroxy-3-methylbutanoate + NADP(+) = (2S)-2-acetolactate + NADPH + H(+) [RHEA:22068]
  (2R,3R)-2,3-dihydroxy-3-methylpentanoate + NADP(+) = (S)-2-ethyl-2-hydroxy-3-oxobutanoate + NADPH + H(+) [RHEA:13493]
Step 3 of 4: dihydroxy-acid dehydratase (EC 4.2.1.9). Genes: ilvD (FCH28_32985, A0A4U0MQL3)
  (2R)-2,3-dihydroxy-3-methylbutanoate = 3-methyl-2-oxobutanoate + H2O [RHEA:24809]
  (2R,3R)-2,3-dihydroxy-3-methylpentanoate = (S)-3-methyl-2-oxopentanoate + H2O [RHEA:27694]
Step 4 of 4: branched-chain-amino-acid transaminase (EC 2.6.1.42). Genes: FCH28_26975 (A0A4U0MYE0)
  L-valine + 2-oxoglutarate = 3-methyl-2-oxobutanoate + L-glutamate [RHEA:24813]
  L-leucine + 2-oxoglutarate = 4-methyl-2-oxopentanoate + L-glutamate [RHEA:18321]
  L-isoleucine + 2-oxoglutarate = (S)-3-methyl-2-oxopentanoate + L-glutamate [RHEA:24801]

Pathway: L-isoleucine biosynthesis (amino-acid biosynthesis) in Streptomyces piniterrae.
